Organism: Malus domestica
Source: MapMan bin assignment (PLAZA 5.0)

Genes assigned to this bin (2):
- MD05G1185000
- MD10G1173000

MapMan bin: Protein translocation > mitochondrion > inner mitochondrion membrane TIM translocation system > component Tim21
Identifier: 23.2.3.6
Parent bin: Protein translocation > mitochondrion > inner mitochondrion membrane TIM translocation system
